Solute transport > carrier-mediated transport > CDF superfamily > CaCA family > cation:calcium cation exchanger (CCX)
Petunia axillaris, MapMan bin assignment (PLAZA 5.0)

Identifier: 24.2.9.1.2
Parent bin: Solute transport > carrier-mediated transport > CDF superfamily > CaCA family

Genes assigned to this bin (4):
Peaxi162Scf00037g00126, Peaxi162Scf00348g00062, Peaxi162Scf00457g00051, Peaxi162Scf01896g00001
